# Ctdsp2
Organism: Mus musculus (translated from human by orthology)
Modification: phosphorylation
Evidence: text mining, prediction, high-throughput screens or automatic expansion of pathway diagrams; not curated as such by hand; the effect may be indirect
Protein name: Carboxy-terminal domain RNA polymerase II polypeptide A small phosphatase 2

Proteins and sites reported downstream:
1. Smad1: Ser463 [NCI-PID; PMID 17085434]; Ser465 [NCI-PID; PMID 17085434]
2. Smad2: Thr8 [NCI-PID; PMID 17035229]
3. Smad3: Thr179 [NCI-PID; PMID 17035229]